Organism: Shimwellia blattae DSM 4481 = NBRC 105725. Proteins placed by automatic annotation (unreviewed entries).

Sub-pathway: XMP from xanthine
Step 1 of 1: xanthine phosphoribosyltransferase (EC 2.4.2.22); hypoxanthine phosphoribosyltransferase (EC 2.4.2.8). Genes: gpt (EBL_c31220, I2BCD7)
  XMP + diphosphate = xanthine + 5-phospho-alpha-D-ribose 1-diphosphate [RHEA:10800]
  IMP + diphosphate = hypoxanthine + 5-phospho-alpha-D-ribose 1-diphosphate [RHEA:17973]
  GMP + diphosphate = guanine + 5-phospho-alpha-D-ribose 1-diphosphate [RHEA:25424]

Pathway: XMP biosynthesis via salvage pathway (purine metabolism) in Shimwellia blattae DSM 4481 = NBRC 105725.
